L-serine biosynthesis in Helicobacter aurati

Class: Amino-acid biosynthesis. Proteins placed by automatic annotation (unreviewed entries).

Sub-pathway: L-serine from 3-phospho-D-glycerate
Step 1 of 3: phosphoglycerate dehydrogenase (EC 1.1.1.95); 2-oxoglutarate reductase (EC 1.1.1.399). Genes: CQA66_02435 (A0A3D8J7D4)
  (2R)-3-phosphoglycerate + NAD(+) = 3-phosphooxypyruvate + NADH + H(+) [RHEA:12641]
  (R)-2-hydroxyglutarate + NAD(+) = 2-oxoglutarate + NADH + H(+) [RHEA:49612]
Step 3 of 3: phosphoserine phosphatase (EC 3.1.3.3). Genes: serB (CQA66_01805, A0A3D8J825)
  O-phospho-D-serine + H2O = D-serine + phosphate [RHEA:24873]
  O-phospho-L-serine + H2O = L-serine + phosphate [RHEA:21208]
